Organism: Marchantia polymorpha
Source: MapMan bin assignment (PLAZA 5.0)

Genes assigned to this bin (1):
- Mapoly0006s0010

MapMan bin: RNA processing > RNA modification > pseudouridylation > tRNA pseudouridine synthase (Pus10)
Identifier: 16.5.3.5
Parent bin: RNA processing > RNA modification > pseudouridylation
